16S rRNA modification in Candidatus Thioglobus autotrophicus

Genome GCF_001293165.1 (Gammaproteobacteria); 12 of 16 orthologous groups present.

- RsmA, 16S rRNA A1518 and A1519 N6-dimethyltransferase RsmA/KsgA/DIM1 (COG0030; EC 2.1.1.182): SP60_RS07940 (WP_053952254.1, 262 aa)
  adenosine(1518)/adenosine(1519) in 16S rRNA + 4 S-adenosyl-L-methionine = N(6)-dimethyladenosine(1518)/N(6)-dimethyladenosine(1519) in 16S rRNA + 4 S-adenosyl-L-homocysteine + 4 H(+)
- RsmB, 16S rRNA C967 or C1407 C5-methylase, RsmB/RsmF family (COG0144; EC 2.1.1.176): SP60_RS05475 (WP_053951666.1, 421 aa)
  cytidine(967) in 16S rRNA + S-adenosyl-L-methionine = 5-methylcytidine(967) in 16S rRNA + S-adenosyl-L-homocysteine + H(+)
- RsmC, 16S rRNA G1207 or 23S rRNA G1835 methylase RsmC/RlmG (COG2813; EC 2.1.1.172;EC 2.1.1.174): SP60_RS01035 (WP_053950876.1, 196 aa)
  guanosine(1207) in 16S rRNA + S-adenosyl-L-methionine = N(2)-methylguanosine(1207) in 16S rRNA + S-adenosyl-L-homocysteine + H(+); guanosine(1835) in 23S rRNA + S-adenosyl-L-methionine = N(2)-methylguanosine(1835) in 23S rRNA + S-adenosyl-L-homocysteine + H(+)
- RsmD, 16S rRNA G966 N2-methylase RsmD (COG0742; EC 2.1.1.171): SP60_RS01210 (WP_053950909.1, 191 aa)
  guanosine(966) in 16S rRNA + S-adenosyl-L-methionine = N(2)-methylguanosine(966) in 16S rRNA + S-adenosyl-L-homocysteine + H(+)
- RsmE, 16S rRNA U1498 N3-methylase RsmE (COG1385; EC 2.1.1.193): SP60_RS04775 (WP_053951536.1, 238 aa)
  uridine(1498) in 16S rRNA + S-adenosyl-L-methionine = N(3)-methyluridine(1498) in 16S rRNA + S-adenosyl-L-homocysteine + H(+)
- RsmG, 16S rRNA G527 N7-methylase RsmG (COG0357; EC 2.1.1.170): SP60_RS04505 (WP_053951489.1, 203 aa)
  guanosine(527) in 16S rRNA + S-adenosyl-L-methionine = N(7)-methylguanosine(527) in 16S rRNA + S-adenosyl-L-homocysteine
- RmsH, 16S rRNA C1402 N4-methylase RsmH (COG0275; EC 2.1.1.199): SP60_RS05930 (WP_053951748.1, 307 aa)
  cytidine(1402) in 16S rRNA + S-adenosyl-L-methionine = N(4)-methylcytidine(1402) in 16S rRNA + S-adenosyl-L-homocysteine + H(+)
- RsmI, 16S rRNA C1402 (ribose-2'-O) methylase RsmI (COG0313; EC 2.1.1.198): SP60_RS04390 (WP_053951468.1, 276 aa)
  cytidine(1402) in 16S rRNA + S-adenosyl-L-methionine = 2'-O-methylcytidine(1402) in 16S rRNA + S-adenosyl-L-homocysteine + H(+)
- RimM, 16S rRNA maturation factor RimM (COG0806): SP60_RS03270 (WP_233487291.1, 155 aa)
- RsuA, 16S rRNA U516 or 23S rRNA U2605 pseudouridylate synthase RsuA (COG1187; EC 5.4.99.19): SP60_RS01095 (WP_053950888.1, 174 aa), SP60_RS01290 (WP_053950922.1, 242 aa)
  uridine(516) in 16S rRNA = pseudouridine(516) in 16S rRNA
- YbeY, 16S rRNA maturation RNase YbeY (COG0319): SP60_RS04845 (WP_053951549.1, 146 aa)
- RlmE, 16S rRNA U1369 methylase RlmE/FtsJ (COG0293): SP60_RS01165 (WP_082319613.1, 205 aa)
Not found in this genome: IMP4 (COG2136), Nop10 (COG2260), Tsr3 (COG2042), GAR1 (COG3277)
